Organism: Austwickia chelonae NBRC 105200. Proteins placed by automatic annotation (unreviewed entries).

Member: glycine hydroxymethyltransferase (EC 2.1.2.1). Genes: glyA (AUCHE_08_00190, K6VQY1)
  (6R)-5,10-methylene-5,6,7,8-tetrahydrofolate + glycine + H2O = (6S)-5,6,7,8-tetrahydrofolate + L-serine [RHEA:15481]
Member: methylenetetrahydrofolate reductase (NADH) (EC 1.5.1.54); methylenetetrahydrofolate reductase [NAD(P)H] (EC 1.5.1.20). Genes: metF (AUCHE_05_05320, K6W716)
  (6S)-5-methyl-5,6,7,8-tetrahydrofolate + NAD(+) = (6R)-5,10-methylene-5,6,7,8-tetrahydrofolate + NADH + H(+) [RHEA:19821]
Member: formate--tetrahydrofolate ligase (EC 6.3.4.3). Genes: fhs (AUCHE_05_01360, K6ULG6)
  (6S)-5,6,7,8-tetrahydrofolate + formate + ATP = (6R)-10-formyltetrahydrofolate + ADP + phosphate [RHEA:20221]
Member: methenyltetrahydrofolate cyclohydrolase (EC 3.5.4.9); methylenetetrahydrofolate dehydrogenase (NADP(+)) (EC 1.5.1.5). Genes: folD (AUCHE_03_00310, K6VJ99)
  (6R)-5,10-methenyltetrahydrofolate + H2O = (6R)-10-formyltetrahydrofolate + H(+) [RHEA:23700]
  (6R)-5,10-methylene-5,6,7,8-tetrahydrofolate + NADP(+) = (6R)-5,10-methenyltetrahydrofolate + NADPH [RHEA:22812]

Pathway: tetrahydrofolate interconversion (one-carbon metabolism) in Austwickia chelonae NBRC 105200.
